Riboflavin biosynthesis in Planomicrobium soli

Class: Cofactor biosynthesis. Proteins placed by automatic annotation (unreviewed entries).

Sub-pathway: 2-hydroxy-3-oxobutyl phosphate from D-ribulose 5-phosphate
Step 1 of 1: 3,4-dihydroxy-2-butanone-4-phosphate synthase (EC 4.1.99.12); GTP cyclohydrolase II (EC 3.5.4.25). Genes: ribBA (B0H99_109103, A0A2P8GK76)
  D-ribulose 5-phosphate = (2S)-2-hydroxy-3-oxobutyl phosphate + formate + H(+) [RHEA:18457]
  GTP + 4 H2O = 2,5-diamino-6-hydroxy-4-(5-phosphoribosylamino)-pyrimidine + formate + 2 phosphate + 3 H(+) [RHEA:23704]

Sub-pathway: 5-amino-6-(D-ribitylamino)uracil from GTP
Step 1 of 4: GTP cyclohydrolase II (EC 3.5.4.25). Genes: B0H99_10594 (A0A2P8H270)
  GTP + 4 H2O = 2,5-diamino-6-hydroxy-4-(5-phosphoribosylamino)-pyrimidine + formate + 2 phosphate + 3 H(+) [RHEA:23704]
Step 2 of 4: diaminohydroxyphosphoribosylaminopyrimidine deaminase (EC 3.5.4.26); 5-amino-6-(5-phosphoribosylamino)uracil reductase (EC 1.1.1.193). Genes: B0H99_10593 (A0A2P8H277)
  2,5-diamino-6-hydroxy-4-(5-phosphoribosylamino)-pyrimidine + H2O + H(+) = 5-amino-6-(5-phospho-D-ribosylamino)uracil + NH4(+) [RHEA:21868]
  5-amino-6-(5-phospho-D-ribitylamino)uracil + NADP(+) = 5-amino-6-(5-phospho-D-ribosylamino)uracil + NADPH + H(+) [RHEA:17845]

Sub-pathway: riboflavin from 2-hydroxy-3-oxobutyl phosphate and 5-amino-6-(D-ribitylamino)uracil
Step 1 of 2: 6,7-dimethyl-8-ribityllumazine synthase (EC 2.5.1.78). Genes: ribH (B0H99_109102, A0A2P8GK95)
  (2S)-2-hydroxy-3-oxobutyl phosphate + 5-amino-6-(D-ribitylamino)uracil = 6,7-dimethyl-8-(1-D-ribityl)lumazine + phosphate + 2 H2O + H(+) [RHEA:26152]
